Porphyrin metabolism - Charadrius vociferus (killdeer)
KEGG pathway cvf00860
Organism: Charadrius vociferus (killdeer) (Eukaryotes > Animals > Birds > other Neoaves)
Derived from the reference map by orthology, which does not show that the pathway is active here.
Class: Metabolism > Metabolism of cofactors and vitamins

Heme biosynthesis, plants and bacteria, glutamate => heme (module M00121, partly present)
(1) L-Glutamate => L-Glutamyl-tRNA(Glu). tRNA(Glu) + L-Glutamate + ATP <=> L-Glutamyl-tRNA(Glu) + Diphosphate + AMP (R05578, EC 6.1.1.17). Catalysed by bifunctional glutamyl/prolyl-tRNA synthetase: EPRS1 (104294672).
(2) L-Glutamyl-tRNA(Glu) => (S)-4-Amino-5-oxopentanoate. Reaction R04109. No gene is listed for this step.
(3) (S)-4-Amino-5-oxopentanoate => 5-Aminolevulinate. Reaction R02272. No gene is listed for this step.
(4) 5-Aminolevulinate => Porphobilinogen. 2 5-Aminolevulinate <=> Porphobilinogen + 2 H2O (R00036, EC 4.2.1.24). Catalysed by porphobilinogen synthase: ALAD (104291121).
(5) Porphobilinogen => Hydroxymethylbilane. 4 Porphobilinogen + H2O <=> Hydroxymethylbilane + 4 Ammonia (R00084, EC 2.5.1.61). Catalysed by hydroxymethylbilane synthase: HMBS (104281515).
(6) Hydroxymethylbilane => Uroporphyrinogen III. Hydroxymethylbilane <=> Uroporphyrinogen III + H2O (R03165, EC 4.2.1.75). Catalysed by uroporphyrinogen-III synthase: UROS (104293231).
(7) Uroporphyrinogen III => Coproporphyrinogen III. Uroporphyrinogen III <=> Coproporphyrinogen III + 4 CO2 (R03197, EC 4.1.1.37). Catalysed by uroporphyrinogen decarboxylase: UROD (104286273).
(8) Coproporphyrinogen III => Protoporphyrinogen IX. Coproporphyrinogen III + Oxygen <=> Protoporphyrinogen IX + 2 CO2 + 2 H2O (R03220, EC 1.3.3.3). Catalysed by coproporphyrinogen III oxidase: CPOX (104292299).
(9) Protoporphyrinogen IX => Protoporphyrin. Reaction R03222 or R09489 or R12605. No gene is listed for this step.
(10) Protoporphyrin => Heme. Protoporphyrin + Fe2+ <=> Heme + 2 H+ (R00310, EC 4.98.1.1). Catalysed by protoporphyrin/coproporphyrin ferrochelatase: FECH (104283811).

Further reactions
- Cob(II)yrinate a,c diamide => Adenosyl cobyrinate a,c diamide. 2 ATP + 2 Cob(II)yrinate a,c diamide + [Reduced NADPH---hemoprotein reductase] <=> 2 Triphosphate + 2 Adenosyl cobyrinate a,c diamide + [Oxidized NADPH---hemoprotein reductase] (R12184, EC 2.5.1.17). Catalysed by cob(I)alamin adenosyltransferase: MMAB (104282295).
- Coproporphyrin III => Fe-coproporphyrin III. Fe-coproporphyrin III + 2 H+ <=> Coproporphyrin III + Fe2+ (R11329, EC 4.99.1.9). Catalysed by protoporphyrin/coproporphyrin ferrochelatase: FECH.
- Glycine => 5-Aminolevulinate. Succinyl-CoA + Glycine <=> 5-Aminolevulinate + CoA + CO2 (R00830, EC 2.3.1.37). Catalysed by 5-aminolevulinate synthase: ALAS1 (104291968).
- Cob(I)yrinate a,c diamide => Adenosyl cobyrinate a,c diamide. Cob(I)yrinate a,c diamide + ATP <=> Adenosyl cobyrinate a,c diamide + Triphosphate (R05220, EC 2.5.1.17). Catalysed by cob(I)alamin adenosyltransferase: MMAB.
- Uroporphyrinogen I => Coproporphyrinogen I. Uroporphyrinogen I <=> Coproporphyrinogen I + 4 CO2 (R04972, EC 4.1.1.37). Catalysed by uroporphyrinogen decarboxylase: UROD.
- Heme <=> Biliverdin + Fe2+. Heme + 3 [Reduced NADPH---hemoprotein reductase] + 3 Oxygen <=> Biliverdin + CO + Fe2+ + 3 [Oxidized NADPH---hemoprotein reductase] + 3 H2O (R00311, EC 1.14.14.18). Catalysed by heme oxygenase 1: HMOX1 (104283664); heme oxygenase 2: HMOX2 (104283721).
- Fe2+ => Fe3+. Oxygen + 4 Fe2+ + 4 H+ <=> 4 Fe3+ + 2 H2O (R00078, EC 1.16.3.1). Catalysed by ferritin heavy chain: FTH1 (104287564); ceruloplasmin: CP (104285935); hephaestin: HEPHL1 (104283030), HEPH (104282569); frataxin: FXN (104288844).
- Biliverdin => Bilirubin. Bilirubin + NAD+ <=> Biliverdin + NADH + H+ (R02391, EC 1.3.1.24). Catalysed by biliverdin reductase: BLVRA (104290330).
- Bilirubin => Bilirubin beta-diglucuronide. 2 UDP-glucuronate + Bilirubin <=> 2 UDP + Bilirubin beta-diglucuronide (R02389, EC 2.4.1.17). Catalysed by glucuronosyltransferase: 104282989, 104287145, 104287152, 104287154, 104287155.
- Bilirubin beta-diglucuronide => D-Urobilinogen. Bilirubin beta-diglucuronide + 2 H2O + 3 Reduced acceptor <=> D-Urobilinogen + 2 D-Glucuronate + 3 Acceptor (R04979, EC 3.2.1.31). Catalysed by beta-glucuronidase: GUSB (104286601).
- Biliverdin => Bilirubin. Bilirubin + NADP+ <=> Biliverdin + NADPH + H+ (R02393, EC 1.3.1.24). Catalysed by biliverdin reductase: BLVRA.
- Heme => Cytochrome c. Cytochrome c <=> Apocytochrome c + Heme (R02480, EC 4.4.1.17). Catalysed by cytochrome c heme-lyase: 104286187.
- Heme => Heme O. Heme + H2O + trans,trans-Farnesyl diphosphate <=> Heme O + Diphosphate (R07411, EC 2.5.1.141). Catalysed by heme o synthase: 104281961.
- Heme O => Heme A. Heme O + H2O + 2 Acceptor <=> Heme A + 2 Reduced acceptor (R07412, EC 1.17.99.9). Catalysed by heme a synthase: COX15 (104282384).
- Cob(I)alamin => Cobamide coenzyme. ATP + Cob(I)alamin <=> Triphosphate + Cobamide coenzyme (R01492, EC 2.5.1.17). Catalysed by cob(I)alamin adenosyltransferase: MMAB.
- Cobinamide => Adenosyl cobinamide. ATP + Cobinamide <=> Triphosphate + Adenosyl cobinamide (R07268, EC 2.5.1.17). Catalysed by cob(I)alamin adenosyltransferase: MMAB.
